One subsystem of AGORA2 Bifidobacterium adolescentis ERR2230153, a genome-scale metabolic model of Bifidobacterium adolescentis ERR2230153, version 2.01: 6 reactions and 8 genes.

1. glutamate racemase, EC 5.1.1.3
   D-Glutamate <-> L-glutamate  (cytosol)
   Genes: ERR2230153.contigs.RAST.CDS.729
   MetaNetX MNXR31606

2. Glutamine Synthetase, EC 6.3.1.2
   ATP + L-glutamate + Ammonium -> ADP + L-glutamine + H+ + phosphate  (cytosol)
   Genes: ERR2230153.contigs.RAST.CDS.1764 or ERR2230153.contigs.RAST.CDS.800
   Rhea 16172; KEGG R00253; MetaNetX MNXR100024

3. glutaminase, EC 1.4.1.13, 1.4.7.1, 3.5.1.2, 3.5.1.38, 4.3.3.6, 6.3.4.2, 6.3.5.2, 6.3.5.4, 6.3.5.5
   L-glutamine + H2O -> L-glutamate + Ammonium  (cytosol)
   Genes: ERR2230153.contigs.RAST.CDS.948
   Rhea 15892; KEGG R00256; MetaNetX MNXR100030

4. Glutamate Decarboxylase, EC 4.1.1.15
   L-glutamate + H+ -> 4-Aminobutanoate + CO2  (cytosol)
   Genes: ERR2230153.contigs.RAST.CDS.263
   Rhea 17788; KEGG R00261; MetaNetX MNXR95942

5. glutamate dehydrogenase (NADP), EC 1.4.1.4
   L-glutamate + H2O + NADP+ <-> 2-Oxoglutarate + H+ + NADPH + Ammonium  (cytosol)
   Genes: ERR2230153.contigs.RAST.CDS.408
   MetaNetX MNXR82980

6. L-Glutamate:NADP+ oxidoreductase (transaminating), EC 1.4.1.13
   2 L-glutamate + NADP+ <-> 2-Oxoglutarate + L-glutamine + H+ + NADPH  (cytosol)
   Genes: ERR2230153.contigs.RAST.CDS.1563 and ERR2230153.contigs.RAST.CDS.1562
   MetaNetX MNXR31609

Subsystem: Glutamate metabolism